A KEGG organism pathway
Organism: Tetragenococcus osmophilus (Prokaryotes > Bacteria > Bacilli > Tetragenococcus)
Genes are placed on KEGG's reference pathway by orthology. The organism may not use every step.

## Reactions
* L-Methionine => S-Adenosyl-L-methionine. Orthophosphate + Diphosphate + S-Adenosyl-L-methionine <=> ATP + L-Methionine + H2O (R00177, EC 2.5.1.6). Catalysed by S-adenosylmethionine synthetase: C7K38_05105.
* cis-beta-D-Glucosyl-2-hydroxycinnamate => cis-2-Hydroxycinnamate. cis-beta-D-Glucosyl-2-hydroxycinnamate + H2O <=> cis-2-Hydroxycinnamate + D-Glucose (R04998, EC 3.2.1.21). Catalysed by beta-glucosidase: C7K38_02260, C7K38_02350.

Name of this pathway: Biosynthesis of various plant secondary metabolites - Tetragenococcus osmophilus
KEGG pathway too00999
Class: Metabolism > Biosynthesis of other secondary metabolites
